# Folate biosynthesis - Vigna radiata (mung bean)
KEGG pathway vra00790
Organism: Vigna radiata (mung bean) (Eukaryotes > Plants > Eudicots > Pea family)
Projected from a reference pathway through KEGG orthologs, so not all of it need apply to this organism.
Class: Metabolism > Metabolism of cofactors and vitamins

[Tetrahydrofolate biosynthesis, GTP => THF (module M00126, complete in this genome)]
(1) GTP => Formamidopyrimidine nucleoside triphosphate. GTP + H2O <=> Formamidopyrimidine nucleoside triphosphate (R00428, EC 3.5.4.16). Catalysed by GTP cyclohydrolase IA: 106759526, 106772999, 106773819, 106773974, 106779525.
(2) Formamidopyrimidine nucleoside triphosphate => 2,5-Diaminopyrimidine nucleoside triphosphate. Formamidopyrimidine nucleoside triphosphate + H2O <=> 2,5-Diaminopyrimidine nucleoside triphosphate + Formate (R05046, EC 3.5.4.16). Catalysed by GTP cyclohydrolase IA: 106759526, 106772999, 106773819, 106773974, 106779525.
(3) 2,5-Diaminopyrimidine nucleoside triphosphate <=> 2,5-Diamino-6-(5'-triphosphoryl-3',4'-trihydroxy-2'-oxopentyl)-amino-4-oxopyrimidine (R05048, EC 3.5.4.16). Catalysed by GTP cyclohydrolase IA: 106759526, 106772999, 106773819, 106773974, 106779525.
(4) 2,5-Diamino-6-(5'-triphosphoryl-3',4'-trihydroxy-2'-oxopentyl)-amino-4-oxopyrimidine => 7,8-Dihydroneopterin 3'-triphosphate. 7,8-Dihydroneopterin 3'-triphosphate + H2O <=> 2,5-Diamino-6-(5'-triphosphoryl-3',4'-trihydroxy-2'-oxopentyl)-amino-4-oxopyrimidine (R04639, EC 3.5.4.16). Catalysed by GTP cyclohydrolase IA: 106759526, 106772999, 106773819, 106773974, 106779525.
(5) 7,8-Dihydroneopterin 3'-triphosphate => Dihydroneopterin phosphate. Reaction R04638. No gene is listed for this step.
(6) Dihydroneopterin phosphate => 7,8-Dihydroneopterin. Reaction R04621. No gene is listed for this step.
- Alternative to steps 5-6: 7,8-Dihydroneopterin 3'-triphosphate => 7,8-Dihydroneopterin. 7,8-Dihydroneopterin 3'-triphosphate + 3 H2O <=> 7,8-Dihydroneopterin + 3 Orthophosphate (R04620, EC 3.1.3.1). Catalysed by alkaline phosphatase D: 106763136.
(7) 7,8-Dihydroneopterin => 6-(Hydroxymethyl)-7,8-dihydropterin. 7,8-Dihydroneopterin <=> Glycolaldehyde + 6-(Hydroxymethyl)-7,8-dihydropterin (R03504, EC 4.1.2.25). Catalysed by 7,8-dihydroneopterin aldolase/epimerase/oxygenase: 106756013, 106757127, 106773925, 106777055.
(8) 6-(Hydroxymethyl)-7,8-dihydropterin => 6-Hydroxymethyl-7,8-dihydropterin diphosphate. ATP + 6-(Hydroxymethyl)-7,8-dihydropterin <=> AMP + 6-Hydroxymethyl-7,8-dihydropterin diphosphate (R03503, EC 2.7.6.3). Catalysed by 2-amino-4-hydroxy-6-hydroxymethyldihydropteridine diphosphokinase / dihydropteroate synthase: 106753394.
(9) From the product of step 7: 6-(Hydroxymethyl)-7,8-dihydropterin => Dihydropteroate. 6-(Hydroxymethyl)-7,8-dihydropterin + 4-Aminobenzoate <=> Dihydropteroate + H2O (R03066, EC 2.5.1.15). Catalysed by 2-amino-4-hydroxy-6-hydroxymethyldihydropteridine diphosphokinase / dihydropteroate synthase: 106753394.
(10) From the product of step 8: 6-Hydroxymethyl-7,8-dihydropterin diphosphate => Dihydropteroate. 6-Hydroxymethyl-7,8-dihydropterin diphosphate + 4-Aminobenzoate <=> Diphosphate + Dihydropteroate (R03067, EC 2.5.1.15). Catalysed by 2-amino-4-hydroxy-6-hydroxymethyldihydropteridine diphosphokinase / dihydropteroate synthase: 106753394.
(11) Dihydropteroate => Dihydrofolate. ATP + Dihydropteroate + L-Glutamate <=> ADP + Orthophosphate + Dihydrofolate (R02237, EC 6.3.2.12, 6.3.2.17). Catalysed by folylpolyglutamate synthase: 106765205, 106772720; dihydrofolate synthase: 106765120.
(12) Dihydrofolate <=> Tetrahydrofolate. Tetrahydrofolate + NAD+ <=> Dihydrofolate + NADH + H+ (R00936, EC 1.5.1.3). Catalysed by dihydrofolate reductase / thymidylate synthase: 106755099, 106762733, 106765682. Alternatively: Tetrahydrofolate + NADP+ <=> Dihydrofolate + NADPH + H+ (R00939, EC 1.5.1.3). Catalysed by dihydrofolate reductase / thymidylate synthase: 106755099, 106762733, 106765682.

[Molybdenum cofactor biosynthesis, GTP => molybdenum cofactor (module M00880, complete in this genome)]
(1) GTP => (8S)-3',8-Cyclo-7,8-dihydroguanosine 5'-triphosphate. GTP + S-Adenosyl-L-methionine + Reduced acceptor <=> (8S)-3',8-Cyclo-7,8-dihydroguanosine 5'-triphosphate + 5'-Deoxyadenosine + L-Methionine + Acceptor (R09394, EC 4.1.99.22). Catalysed by GTP 3',8-cyclase: 106759702.
(2) (8S)-3',8-Cyclo-7,8-dihydroguanosine 5'-triphosphate => Precursor Z. (8S)-3',8-Cyclo-7,8-dihydroguanosine 5'-triphosphate + H2O <=> Precursor Z + Diphosphate (R11372, EC 4.6.1.17). Catalysed by cyclic pyranopterin monophosphate synthase: 106770910.
(3) Precursor Z => Molybdopterin. Precursor Z + 2 Thiocarboxy-[sulfur-carrier protein] <=> Molybdopterin + 2 Sulfur-carrier protein (R09395, EC 2.8.1.12). Catalysed by molybdopterin synthase catalytic subunit: 106767036.
(4) Molybdopterin => Adenylated molybdopterin. ATP + Molybdopterin <=> Diphosphate + Adenylated molybdopterin (R09726, EC 2.7.7.75). Catalysed by gephyrin: 106764894.
(5) Adenylated molybdopterin => Molybdoenzyme molybdenum cofactor. Adenylated molybdopterin + Molybdate <=> Molybdoenzyme molybdenum cofactor + AMP + H2O (R09735, EC 2.10.1.1). Catalysed by gephyrin: 106764894.

[Further reactions]
- GTP => 2,5-Diamino-6-(5-phospho-D-ribosylamino)pyrimidin-4(3H)-one. GTP + 4 H2O <=> Formate + 2,5-Diamino-6-(5-phospho-D-ribosylamino)pyrimidin-4(3H)-one + 2 Orthophosphate (R00425, EC 3.5.4.25). Catalysed by 3,4-dihydroxy 2-butanone 4-phosphate synthase / GTP cyclohydrolase II: 106758172, 106774300, 106776284.
- 7,8-Dihydroneopterin => 7,8-Dihydroxanthopterin. 7,8-Dihydroneopterin + Oxygen <=> 7,8-Dihydroxanthopterin + Formate + Glycolaldehyde (R11037, EC 1.13.11.81). Catalysed by 7,8-dihydroneopterin aldolase/epimerase/oxygenase: 106756013, 106757127, 106773925, 106777055.
- 7,8-Dihydroneopterin <=> 7,8-Dihydromonapterin (R11073, EC 5.1.99.8). Catalysed by 7,8-dihydroneopterin aldolase/epimerase/oxygenase: 106756013, 106757127, 106773925, 106777055.
- Dihydrofolate <=> Folate. Dihydrofolate + NAD+ <=> Folate + NADH + H+ (R02235, EC 1.5.1.3). Catalysed by dihydrofolate reductase / thymidylate synthase: 106755099, 106762733, 106765682.
- Folate => Tetrahydrofolate. Tetrahydrofolate + 2 NAD+ <=> Folate + 2 NADH + 2 H+ (R00937, EC 1.5.1.3). Catalysed by dihydrofolate reductase / thymidylate synthase: 106755099, 106762733, 106765682.
- Tetrahydrofolate <=> THF-L-glutamate. ATP + Tetrahydrofolate + L-Glutamate <=> ADP + Orthophosphate + THF-L-glutamate (R00942, EC 6.3.2.17). Catalysed by folylpolyglutamate synthase: 106765205, 106772720.
- Folate => Tetrahydrofolate. Tetrahydrofolate + 2 NADP+ <=> Folate + 2 NADPH + 2 H+ (R00940, EC 1.5.1.3). Catalysed by dihydrofolate reductase / thymidylate synthase: 106755099, 106762733, 106765682.
- Dihydrofolate <=> Folate. Dihydrofolate + NADP+ <=> Folate + NADPH + H+ (R02236, EC 1.5.1.3). Catalysed by dihydrofolate reductase / thymidylate synthase: 106755099, 106762733, 106765682.
- 6-Pyruvoyltetrahydropterin => 6-Lactoyl-5,6,7,8-tetrahydropterin. 6-Lactoyl-5,6,7,8-tetrahydropterin + NADP+ <=> 6-Pyruvoyltetrahydropterin + NADPH + H+ (R04285, EC 1.1.1.184). Catalysed by carbonyl reductase 1: 106765992, 106768075, 106777158.
- 4a-Hydroxytetrahydrobiopterin => Dihydrobiopterin. 4a-Hydroxytetrahydrobiopterin <=> Dihydrobiopterin + H2O (R04734, EC 4.2.1.96). Catalysed by 4a-hydroxytetrahydrobiopterin dehydratase: 106767316, 106772337, 106775157.
- Sepiapterin => 7,8-Dihydrobiopterin. 7,8-Dihydrobiopterin + NADP+ <=> Sepiapterin + NADPH + H+ (R02975, EC 1.1.1.184). Catalysed by carbonyl reductase 1: 106765992, 106768075, 106777158.
- Molybdoenzyme molybdenum cofactor => Thio-molybdenum cofactor. Molybdoenzyme molybdenum cofactor + L-Cysteine + Reduced acceptor + H+ <=> Thio-molybdenum cofactor + L-Alanine + H2O + Acceptor (R11583, EC 2.8.1.9). Catalysed by molybdenum cofactor sulfurtransferase: 106756103.
- Chorismate => 4-Amino-4-deoxychorismate. Chorismate + L-Glutamine <=> 4-Amino-4-deoxychorismate + L-Glutamate (R01716, EC 2.6.1.85). Catalysed by para-aminobenzoate synthetase: 106772530.
- 4-Amino-4-deoxychorismate => 4-Aminobenzoate. 4-Amino-4-deoxychorismate <=> 4-Aminobenzoate + Pyruvate (R05553, EC 4.1.3.38). Catalysed by 4-amino-4-deoxychorismate lyase: 106759696, 106762942.
- THF-polyglutamate <=> THF-polyglutamate. ATP + THF-polyglutamate(n) + L-Glutamate <=> ADP + Orthophosphate + THF-polyglutamate(n+1) (R04241, EC 6.3.2.17). Catalysed by folylpolyglutamate synthase: 106765205, 106772720.
- THF-polyglutamate => Tetrahydrofolate. THF-polyglutamate + (n-1) H2O <=> Tetrahydrofolate + (n-1) L-Glutamate (R04242, EC 3.4.19.9). Catalysed by gamma-glutamyl hydrolase: 106778129, 106778134, 106778138.

[Other genes on the map]
- [EC:3.1.3.1]

[Modules complete in this genome]
- Tetrahydrofolate biosynthesis, GTP => THF (M00126)
- Molybdenum cofactor biosynthesis, GTP => molybdenum cofactor (M00880)
